Organism: Dinoroseobacter shibae DFL 12 = DSM 16493. Proteins placed by automatic annotation (unreviewed entries).

Member: phosphogluconate dehydratase (EC 4.2.1.12). Genes: edd (Dshi_1769, A8LMG6)
  6-phospho-D-gluconate = 2-dehydro-3-deoxy-6-phospho-D-gluconate + H2O [RHEA:17277]

Pathway: Entner-Doudoroff pathway (carbohydrate metabolism) in Dinoroseobacter shibae DFL 12 = DSM 16493.
